One subsystem of EMBL GEMs Cecembia lonarensis LW9, a genome-scale metabolic model of Cecembia lonarensis LW9: 67 reactions and 4 genes.
The model file names no subsystems; reactions are grouped by the subsystem or pathway that their identifiers have in BiGG, VMH, KEGG or MetaCyc, so a group may be only a fragment of its pathway.

reaction | equation | compartment | EC | gene rule | PMID
3 hydroxyphenylacetic acid transport via diffusion extracellular to periplasm | 3 Hydroxyphenylacetic acid [extracellular space] <=> 3 Hydroxyphenylacetic acid [periplasm] | several | - | WP_009185871.1 | -
LalaDgluMdapDala (pentapeptide) transport via diffusion (extracellular to periplasm) | L-alanine-D-glutamate-meso-2,6-diaminoheptanedioate-D-alanine [extracellular space] <=> L-alanine-D-glutamate-meso-2,6-diaminoheptanedioate-D-alanine [periplasm] | several | - | - | -
5-Dehydro-D-gluconate transport via diffusion (extracellular to periplasm) | 5-Dehydro-D-gluconate [extracellular space] <=> 5-Dehydro-D-gluconate [periplasm] | several | - | - | -
Acetate transport via diffusion (extracellular to periplasm) | Acetate [extracellular space] <=> Acetate [periplasm] | several | - | WP_009184950.1 | -
D-alanyl-D-alanine (DalaDala) transport via diffusion (extracellular to periplasm) | D-Alanyl-D-alanine [extracellular space] <=> D-Alanyl-D-alanine [periplasm] | several | - | - | -
L-asparagine transport via diffusion (extracellular to periplasm) | L-Asparagine [extracellular space] <=> L-Asparagine [periplasm] | several | - | - | -
Butyrate transport via diffusion (extracellular to periplasm) | Butyrate (n-C4:0) [extracellular space] <=> Butyrate (n-C4:0) [periplasm] | several | - | WP_009184950.1 | -
Calcium (Ca+2) transport via diffusion (extracellular to periplasm) | Calcium [extracellular space] <=> Calcium [periplasm] | several | 3.6.3.8 | WP_009184950.1 | -
Cadmium (Cd+2) transport via diffusion (extracellular to periplasm) | Cadmium [extracellular space] <=> Cadmium [periplasm] | several | - | WP_009184950.1 | -
Citrate transport via diffusion (extracellular to periplasm) | Citrate [extracellular space] <=> Citrate [periplasm] | several | - | - | -
Cellobiose transport transport via diffusion extracellular to periplasm | Cellobiose [extracellular space] <=> Cellobiose [periplasm] | several | - | WP_009185871.1 | -
Cellobiose transport via permease | Cellobiose [periplasm] => Cellobiose [cytosol] | several | - | - | -
Chloride (Cl-1) transport via diffusion (extracellular to periplasm) | Chloride [extracellular space] <=> Chloride [periplasm] | several | - | WP_009184950.1 | -
CO2 transport via diffusion (extracellular to periplasm) | CO2 [extracellular space] <=> CO2 [periplasm] | several | - | WP_009184950.1 | -
Cobalt (Co+2) transport via diffusion (extracellular to periplasm) | Co2+ [extracellular space] <=> Co2+ [periplasm] | several | - | WP_009184950.1 | -
Copper (Cu+2) transport via diffusion (extracellular to periplasm) | Cu2+ [extracellular space] <=> Cu2+ [periplasm] | several | - | WP_009184950.1 | -
D-arabinose transport via diffusion (extracellular to periplasm) | D Arabinose [extracellular space] <=> D Arabinose [periplasm] | several | - | WP_009185871.1 | -
Decanoate transport via diffusion (extracellular to periplasm) | Decanoate (n-C10:0) [extracellular space] <=> Decanoate (n-C10:0) [periplasm] | several | - | - | -
Ethanol transport via diffusion (extracellular to periplasm) | Ethanol [extracellular space] <=> Ethanol [periplasm] | several | - | WP_009184950.1 | -
Iron (II) transport via diffusion (extracellular to periplasm) | Fe2+ [extracellular space] <=> Fe2+ [periplasm] | several | - | WP_009184950.1 | -
Iron (III) transport via diffusion (extracellular to periplasm) | Fe3+ [extracellular space] <=> Fe3+ [periplasm] | several | - | WP_009184950.1 | -
Formate transport via diffusion (extracellular to periplasm) | Formate [extracellular space] <=> Formate [periplasm] | several | - | WP_009184950.1 | -
D-fructose transport via diffusion (extracellular to periplasm) | D-Fructose [extracellular space] <=> D-Fructose [periplasm] | several | - | - | -
L-fucose transport via diffusion (extracellular to periplasm) | L-Fucose [extracellular space] <=> L-Fucose [periplasm] | several | - | - | -
Glycero-3-phosphoethanolamine transport via diffusion (extracellular to periplasm) | Sn-Glycero-3-phosphoethanolamine [extracellular space] <=> Sn-Glycero-3-phosphoethanolamine [periplasm] | several | - | - | -
Glycerophoglycerol transport via diffusion (extracellular to periplasm) | Glycerophosphoglycerol [extracellular space] <=> Glycerophosphoglycerol [periplasm] | several | - | - | -
D-galactose transport via diffusion (extracellular to periplasm) | D-Galactose [extracellular space] <=> D-Galactose [periplasm] | several | - | - | -
D-galacturonate transport via diffusion (extracellular to periplasm) | D-Galacturonate [extracellular space] <=> D-Galacturonate [periplasm] | several | - | WP_009184950.1 | -
D-glucuronat transport via diffusion (extracellular to periplasm) | D-Glucuronate [extracellular space] <=> D-Glucuronate [periplasm] | several | - | WP_009184950.1 | -
L-glutamine transport via diffusion (extracellular to periplasm) | L-Glutamine [extracellular space] <=> L-Glutamine [periplasm] | several | - | - | -
Glycerol transport via diffusion (extracellular to periplasm) | Glycerol [extracellular space] <=> Glycerol [periplasm] | several | - | WP_009184950.1 | -
Glutathione transport via diffusion (extracellular to periplasm) | Reduced glutathione [extracellular space] <=> Reduced glutathione [periplasm] | several | - | - | -
H2O transport via diffusion (extracellular to periplasm) | H2O [extracellular space] <=> H2O [periplasm] | several | - | WP_009184950.1 or WP_009185193.1 or WP_009186868.1 (can also be spontaneous) | -
H2s transport via diffusion (extracellular to periplasm) | Hydrogen sulfide [extracellular space] <=> Hydrogen sulfide [periplasm] | several | - | - | -
Hydrogen transport via diffusion (extracellular to periplasm) | H2 [extracellular space] <=> H2 [periplasm] | several | - | WP_009184950.1 | -
Proton transport via diffusion (extracellular to periplasm) | H+ [extracellular space] <=> H+ [periplasm] | several | - | WP_009184950.1 | -
Hexanoate transport via diffusion (extracellular to periplasm) | Hexanoate (n-C6:0) [extracellular space] <=> Hexanoate (n-C6:0) [periplasm] | several | - | - | -
Hypoxanthine transport via diffusion (extracellular to periplasm) | Hypoxanthine [extracellular space] <=> Hypoxanthine [periplasm] | several | - | WP_009184950.1 | -
Citrate transport via diffusion extracellular to periplasm | Isocitrate [extracellular space] <=> Isocitrate [periplasm] | several | - | - | -
L-idonate transport via diffusion (extracellular to periplasm) | L-Idonate [extracellular space] <=> L-Idonate [periplasm] | several | - | - | -
L-isoleucine transport via diffusion (extracellular to periplasm) | L-Isoleucine [extracellular space] <=> L-Isoleucine [periplasm] | several | - | WP_009184950.1 | -
Inositol transport via diffusion (extracellular to periplasm) | Myo-Inositol [extracellular space] <=> Myo-Inositol [periplasm] | several | - | - | -
Potassium transport via diffusion (extracellular to periplasm) | Potassium [extracellular space] <=> Potassium [periplasm] | several | - | WP_009184950.1 | -
Lactose transport via diffusion (extracellular to periplasm) | Lactose [extracellular space] <=> Lactose [periplasm] | several | - | - | -
L-leucine transport via diffusion (extracellular to periplasm) | L-Leucine [extracellular space] <=> L-Leucine [periplasm] | several | - | WP_009184950.1 | -
Methanol transport via diffusion (extracellular to periplasm) | Methanol [extracellular space] <=> Methanol [periplasm] | several | - | WP_009184950.1 | -
Magnesium (Mg+2) transport via diffusion (extracellular to periplasm) | Magnesium [extracellular space] <=> Magnesium [periplasm] | several | - | WP_009184950.1 | -
Manganese (Mn+2) transport via diffusion (extracellular to periplasm) | Mn2+ [extracellular space] <=> Mn2+ [periplasm] | several | - | WP_009184950.1 | -
Molybdate transport via diffusion (extracellular to periplasm) | Molybdate [extracellular space] <=> Molybdate [periplasm] | several | - | WP_009184950.1 | -
Nitrious oxide transport via diffusion (extracellular to periplasm) | Nitrous oxide [extracellular space] <=> Nitrous oxide [periplasm] | several | - | - | -
Sodium transport via diffusion (extracellular to periplasm) | Sodium [extracellular space] <=> Sodium [periplasm] | several | - | WP_009184950.1 | -
Ammonia transport via diffusion (extracellular to periplasm) | Ammonium [extracellular space] <=> Ammonium [periplasm] | several | - | WP_009184950.1 (can also be spontaneous) | -
Nickel transport via diffusion (extracellular to periplasm) | Nickel [extracellular space] <=> Nickel [periplasm] | several | - | WP_009184950.1 | -
Nitrite transport via diffusion (extracellular to periplasm) | Nitrite [extracellular space] <=> Nitrite [periplasm] | several | - | WP_009184950.1 | -
Nitrate transport via diffusion (extracellular to periplasm) | Nitrate [extracellular space] <=> Nitrate [periplasm] | several | - | WP_009184950.1 | -
Octanoate transport via diffusion (extracellular to periplasm) | Octanoate (n-C8:0) [extracellular space] <=> Octanoate (n-C8:0) [periplasm] | several | - | - | -
Phosphate transport via diffusion (extracellular to periplasm) | Phosphate [extracellular space] <=> Phosphate [periplasm] | several | - | WP_009184950.1 | -
Propionate transport via diffusion | Propionate (n-C3:0) [extracellular space] <=> Propionate (n-C3:0) [periplasm] | several | - | WP_009184950.1 | -
Pyruvate transport via diffusion (extracellular to periplasm) | Pyruvate [extracellular space] <=> Pyruvate [periplasm] | several | - | WP_009184950.1 | -
Raffinose transport transport via diffusion extracellular to periplasm | Raffinose [extracellular space] <=> Raffinose [periplasm] | several | - | WP_009185871.1 | -
Sulfite transport via diffusion (extracellular to periplasm) | Sulfite [extracellular space] <=> Sulfite [periplasm] | several | - | WP_009184950.1 | -
Sulfate transport via diffusion (extracellular to periplasm) | Sulfate [extracellular space] <=> Sulfate [periplasm] | several | - | WP_009184950.1 | -
Taurine transport via diffusion (extracellular to periplasm) | Taurine [extracellular space] <=> Taurine [periplasm] | several | - | WP_009184950.1 | -
Thiosulfate transport via diffusion (extracellular to periplasm) | Thiosulfate [extracellular space] <=> Thiosulfate [periplasm] | several | - | WP_009184950.1 | -
L-valine transport via diffusion (extracellular to periplasm) | L-Valine [extracellular space] <=> L-Valine [periplasm] | several | - | WP_009184950.1 | -
D-xylose transport via diffusion (extracellular to periplasm) | D-Xylose [extracellular space] <=> D-Xylose [periplasm] | several | - | - | -
Zinc (Zn+2) transport via diffusion (extracellular to periplasm) | Zinc [extracellular space] <=> Zinc [periplasm] | several | - | WP_009184950.1 | -

Genes: WP_009185871.1, WP_009184950.1, WP_009185193.1, WP_009186868.1

Subsystem: Transport, Outer Membrane Porin